Pathway: Methane metabolism - Lodderomyces beijingensis
KEGG pathway lbg00680
Organism: Lodderomyces beijingensis (Eukaryotes > Fungi > Ascomycetes > Pichiomycetes)
Derived from the reference map by orthology, which does not show that the pathway is active here.
Class: Metabolism > Energy metabolism

Methane is metabolized principally by methanotrophs and methanogens in the global carbon cycle. Methanotrophs consume methane as the only source of carbon, while methanogens produce methane as a metabolic byproduct. Methylotrophs, which are microorganisms that can obtain energy for growth by oxidizing one-carbon compounds, such as methanol and methane, are situated between methanotrophs and methanogens. Methanogens can obtain energy for growth by converting a limited number of substrates to methane under anaerobic conditions. Three types of methanogenic pathways are known: CO2 to methane, methanol to methane, and acetate to methane. Methanogens use 2-mercaptoethanesulfonate (CoM; coenzyme M) as the terminal methyl carrier in methanogenesis and have four enzymes for CoM biosynthesis. Coenzyme B-Coenzyme M heterodisulfide reductase (Hdr), requiring for the final reaction steps of methanogenic pathway, is divided into two types: cytoplasmic HdrABC in most methanogens and membrane-bound HdrED in Methanosarcina species. In methanotrophs and methyltrophs methane is oxidized to form formaldehyde, which is at the diverging point for further oxidation to CO2 for energy source and assimilation for biosynthesis. There are three pathways that convert formaldehyde to C2 or C3 compounds: serine pathway, ribulose monophosphate pathway, and xylulose monophosphate pathway. The first two pathways are found in prokaryotes and the third is found in yeast. As a special case of methylotrophs, various amines can be used as carbon sources in trimethylamine metabolism.

Serine biosynthesis, glycerate-3P => serine (module M00020, complete in this genome):
1. 3-Phospho-D-glycerate => 3-Phosphonooxypyruvate. 3-Phospho-D-glycerate + NAD+ <=> 3-Phosphonooxypyruvate + NADH + H+ (R01513, EC 1.1.1.95). Catalysed by D-3-phosphoglycerate dehydrogenase / 2-oxoglutarate reductase: SER33 (92205845).
2. 3-Phosphonooxypyruvate => O-Phospho-L-serine. O-Phospho-L-serine + 2-Oxoglutarate <=> 3-Phosphonooxypyruvate + L-Glutamate (R04173, EC 2.6.1.52). Catalysed by phosphoserine aminotransferase: SER1 (92207741).
3. O-Phospho-L-serine => L-Serine. O-Phospho-L-serine + H2O <=> L-Serine + Orthophosphate (R00582, EC 3.1.3.3). Catalysed by phosphoserine phosphatase: SER2 (92209612).

Formaldehyde assimilation, xylulose monophosphate pathway (module M00344, partly present):
1. Formaldehyde => Glycerone. Reaction R01440. No gene is listed for this step.
2. Glycerone => Glycerone phosphate. ATP + Glycerone <=> ADP + Glycerone phosphate (R01011, EC 2.7.1.29). Catalysed by triose/dihydroxyacetone kinase / FAD-AMP lyase (cyclizing): DAK2 (92206529).
3. Glycerone phosphate <=> D-Fructose 1,6-bisphosphate. D-Fructose 1,6-bisphosphate <=> Glycerone phosphate + D-Glyceraldehyde 3-phosphate (R01068, EC 4.1.2.13). Catalysed by fructose-bisphosphate aldolase, class II: FBA1 (92210192).
4. D-Fructose 1,6-bisphosphate => D-Fructose 6-phosphate. D-Fructose 1,6-bisphosphate + H2O <=> D-Fructose 6-phosphate + Orthophosphate (R00762, EC 3.1.3.11). Catalysed by fructose-1,6-bisphosphatase I: FBP1 (92208437).

Further reactions:
- Glycine => L-Serine. 5,10-Methylenetetrahydrofolate + Glycine + H2O <=> Tetrahydrofolate + L-Serine (R00945, EC 2.1.2.1). Catalysed by glycine hydroxymethyltransferase: SHM2 (92209269), LODBEIA_P60830 (92211279).
- L-Serine => Hydroxypyruvate. L-Serine + Glyoxylate <=> Hydroxypyruvate + Glycine (R00588, EC 2.6.1.45). Catalysed by alanine-glyoxylate transaminase / serine-glyoxylate transaminase / serine-pyruvate transaminase: LODBEIA_P40550 (92209251).
- 2-Phospho-D-glycerate <=> Phosphoenolpyruvate. 2-Phospho-D-glycerate <=> Phosphoenolpyruvate + H2O (R00658, EC 4.2.1.11). Catalysed by enolase 1/2/3: ENO1 (92205661).
- Acetate <=> Acetyl-CoA. ATP + Acetate + CoA <=> AMP + Diphosphate + Acetyl-CoA (R00235, EC 6.2.1.1). Catalysed by acetyl-CoA synthetase: ACS2 (92207939), ACS1 (92208919).
- D-Fructose 6-phosphate => D-Fructose 1,6-bisphosphate. ATP + D-Fructose 6-phosphate <=> ADP + D-Fructose 1,6-bisphosphate (R00756, EC 2.7.1.11). Catalysed by 6-phosphofructokinase 1: PFK1 (92210625), PFK2 (92211165).
- L-Serine => 5,10-Methylenetetrahydromethanopterin. L-Serine + 5,6,7,8-Tetrahydromethanopterin <=> 5,10-Methylenetetrahydromethanopterin + Glycine + H2O (R09099, EC 2.1.2.1). Catalysed by glycine hydroxymethyltransferase: SHM2, LODBEIA_P60830.
- 2-Phospho-D-glycerate <=> 3-Phospho-D-glycerate (R01518, EC 5.4.2.11). Catalysed by 2,3-bisphosphoglycerate-dependent phosphoglycerate mutase: GPM2 (92207943), GPM1 (92209845).
- Formate => CO2. Formate + NAD+ <=> H+ + CO2 + NADH (R00519, EC 1.17.1.9). Catalysed by formate dehydrogenase: FDH1 (92206645), LODBEIA_P50710 (92210267).
- S-(Hydroxymethyl)glutathione => S-Formylglutathione. S-(Hydroxymethyl)glutathione + NAD+ <=> S-Formylglutathione + NADH + H+ (R06983, EC 1.1.1.284). Catalysed by S-(hydroxymethyl)glutathione dehydrogenase / alcohol dehydrogenase: FDH3 (92207184).
- S-Formylglutathione => Formate. S-Formylglutathione + H2O <=> Formate + Glutathione (R00527, EC 3.1.2.12). Catalysed by S-formylglutathione hydrolase: LODBEIA_P19230 (92207119).

Modules complete in this genome:
- Serine biosynthesis, glycerate-3P => serine (M00020)
